Cellular respiration > tricarboxylic acid cycle > succinate dehydrogenase complex > components
Malus domestica, MapMan bin assignment (PLAZA 5.0)

Identifier: 2.3.6.1
Parent bin: Cellular respiration > tricarboxylic acid cycle > succinate dehydrogenase complex
Child terms with annotated genes: Cellular respiration > tricarboxylic acid cycle > succinate dehydrogenase complex > components > flavoprotein component SDH1 (2); Cellular respiration > tricarboxylic acid cycle > succinate dehydrogenase complex > components > iron-sulphur component SDH2 (5); Cellular respiration > tricarboxylic acid cycle > succinate dehydrogenase complex > components > membrane-anchor component SDH3 (1); Cellular respiration > tricarboxylic acid cycle > succinate dehydrogenase complex > components > component SDH5 (3); Cellular respiration > tricarboxylic acid cycle > succinate dehydrogenase complex > components > component SDH6 (2); Cellular respiration > tricarboxylic acid cycle > succinate dehydrogenase complex > components > component SDH7 (2); Cellular respiration > tricarboxylic acid cycle > succinate dehydrogenase complex > components > component SDH8 (2)

Cellular respiration > tricarboxylic acid cycle > succinate dehydrogenase complex > components > flavoprotein component SDH1 (2):
- MD02G1148900
- MD15G1263800

Cellular respiration > tricarboxylic acid cycle > succinate dehydrogenase complex > components > iron-sulphur component SDH2 (5):
- MD09G1019100
- MD17G1019700
- MD17G1159300
- MD17G1160200
- MD17G1182200

Cellular respiration > tricarboxylic acid cycle > succinate dehydrogenase complex > components > membrane-anchor component SDH3 (1):
MD11G1291100

Cellular respiration > tricarboxylic acid cycle > succinate dehydrogenase complex > components > component SDH5 (3):
MD08G1103900, MD04G1229600, MD15G1085100

Cellular respiration > tricarboxylic acid cycle > succinate dehydrogenase complex > components > component SDH6 (2):
- MD03G1160100
- MD11G1175100

Cellular respiration > tricarboxylic acid cycle > succinate dehydrogenase complex > components > component SDH7 (2):
- MD06G1180200
- MD14G1185300

Cellular respiration > tricarboxylic acid cycle > succinate dehydrogenase complex > components > component SDH8 (2):
- MD07G1146600
- MD01G1077100
